Organism: Vanilla planifolia
Source: MapMan bin assignment (PLAZA 5.0)

Genes assigned to this bin (1):
- HPP92_015279

MapMan bin: Enzyme classification > EC_6 ligases > EC_6.4 ligase forming carbon-carbon bond
Identifier: 50.6.4
Parent bin: Enzyme classification > EC_6 ligases
